# Pinene, camphor and geraniol degradation - Candidatus Thioglobus sp. NP1
KEGG pathway thin00907
Organism: Candidatus Thioglobus sp. NP1 (Prokaryotes > Bacteria > other Gammaproteobacteria > Thioglobus)
Genes are placed on KEGG's reference pathway by orthology. The organism may not use every step.
Class: Metabolism > Metabolism of terpenoids and polyketides

## Reactions
* 7-Methyl-3-oxo-6-octenoyl-CoA => 5-Methylhex-4-enoyl-CoA. 7-Methyl-3-oxo-6-octenoyl-CoA + CoA <=> 5-Methylhex-4-enoyl-CoA + Acetyl-CoA (R08091, EC 2.3.1.16). Catalysed by acetyl-CoA acyltransferase: CRN91_00010.
* 5-Methyl-3-oxo-4-hexenoyl-CoA => 3-Methylcrotonyl-CoA. 5-Methyl-3-oxo-4-hexenoyl-CoA + CoA <=> 3-Methylcrotonyl-CoA + Acetyl-CoA (R08095, EC 2.3.1.16). Catalysed by acetyl-CoA acyltransferase: CRN91_00010.
